NAD(+) biosynthesis in Mucilaginibacter psychrotolerans

Class: Cofactor biosynthesis. Proteins placed by automatic annotation (unreviewed entries).

Sub-pathway: iminoaspartate from L-aspartate (oxidase route)
Step 1 of 1: L-aspartate oxidase (EC 1.4.3.16). Genes: nadB (E2R66_03160, A0A4Y8SNL3)
  L-aspartate + O2 = iminosuccinate + H2O2 [RHEA:25876]

Sub-pathway: quinolinate from L-kynurenine
Step 2 of 3: kynureninase (EC 3.7.1.3). Genes: kynU (E2R66_04445, A0A4Y8SLF2)
  3-hydroxy-L-kynurenine + H2O = 3-hydroxyanthranilate + L-alanine + H(+) [RHEA:25143]
  L-kynurenine + H2O = anthranilate + L-alanine + H(+) [RHEA:16813]

Sub-pathway: quinolinate from iminoaspartate
Step 1 of 1: quinolinate synthase (EC 2.5.1.72). Genes: nadA (E2R66_03155, A0A4Y8SP88)
  iminosuccinate + dihydroxyacetone phosphate = quinolinate + phosphate + 2 H2O + H(+) [RHEA:25888]

Sub-pathway: nicotinate D-ribonucleotide from quinolinate
Step 1 of 1: nicotinate-nucleotide diphosphorylase (carboxylating) (EC 2.4.2.19). Genes: nadC (E2R66_27575, A0A4Y8RZG3)
  nicotinate beta-D-ribonucleotide + CO2 + diphosphate = quinolinate + 5-phospho-alpha-D-ribose 1-diphosphate + 2 H(+) [RHEA:12733]

Sub-pathway: deamido-NAD(+) from nicotinate D-ribonucleotide
Step 1 of 1: nicotinate-nucleotide adenylyltransferase (EC 2.7.7.18). Genes: nadD (E2R66_19465, A0A4Y8S949)
  nicotinate beta-D-ribonucleotide + ATP + H(+) = deamido-NAD(+) + diphosphate [RHEA:22860]

Sub-pathway: NAD(+) from deamido-NAD(+) (L-Gln route)
Step 1 of 1: NAD(+) synthase (glutamine-hydrolyzing) (EC 6.3.5.1). Genes: nadE (E2R66_12210, A0A4Y8SFY6)
  deamido-NAD(+) + L-glutamine + ATP + H2O = L-glutamate + AMP + diphosphate + NAD(+) + H(+) [RHEA:24384]
